Organism: Oryza sativa ssp. indica
Source: MapMan bin assignment (PLAZA 5.0)

Genes assigned to this bin (3):
- OsR498G0204130000.01
- OsR498G1119698500.01
- OsR498G1221109700.01

MapMan bin: Amino acid metabolism > degradation > aromatic amino acid > tyrosine > maleylacetoacetate isomerase
Identifier: 4.2.8.4.3
Parent bin: Amino acid metabolism > degradation > aromatic amino acid > tyrosine
